Glutathione biosynthesis in Sulfuriferula nivalis

Class: Sulfur metabolism. Proteins placed by automatic annotation (unreviewed entries).

Sub-pathway: glutathione from L-cysteine and L-glutamate
Step 2 of 2: glutathione synthase (EC 6.3.2.3). Genes: gshB (SFSGTM_12230, A0A809RG00)
  gamma-L-glutamyl-L-cysteine + glycine + ATP = glutathione + ADP + phosphate + H(+) [RHEA:13557]
